Nitrotoluene degradation - Neorhizobium petrolearium
KEGG pathway npm00633
Organism: Neorhizobium petrolearium (Prokaryotes > Bacteria > Alphaproteobacteria > Neorhizobium)
The steps and any description are KEGG's general ones. This genome's genes are matched to them by orthology.
Class: Metabolism > Xenobiotics biodegradation and metabolism

[Reactions]
* Trinitrotoluene => 4-Hydroxylamino-2,6-dinitrotoluene. Trinitrotoluene + 2 NADPH + 2 H+ <=> 4-Hydroxylamino-2,6-dinitrotoluene + 2 NADP+ + H2O (R08014, EC 1.-.-.-). Catalysed by N-ethylmaleimide reductase: QEO92_12345.
* Trinitrotoluene => 4-Hydroxylamino-2,6-dinitrotoluene. Trinitrotoluene + 2 NADH + 2 H+ <=> 4-Hydroxylamino-2,6-dinitrotoluene + 2 NAD+ + H2O (R08017, EC 1.-.-.-). Catalysed by N-ethylmaleimide reductase: QEO92_12345.
* Trinitrotoluene => 2-Hydroxylamino-4,6-dinitrotoluene. Trinitrotoluene + 2 NADH + 2 H+ <=> 2-Hydroxylamino-4,6-dinitrotoluene + 2 NAD+ + H2O (R08042, EC 1.-.-.-). Catalysed by N-ethylmaleimide reductase: QEO92_12345.

[Compounds on the reference map, across all species]
4-Cresol; (S)-Methylmalonate semialdehyde; 2,4-Dinitrotoluene; 2,4-Diaminotoluene; Trinitrotoluene; 4-Hydroxylamino-2,6-dinitrotoluene; 2-Hydroxylamino-4,6-dinitrotoluene; 4-Amino-2,6-dinitrotoluene; 2-Amino-4,6-dinitrotoluene; 2,4-Diamino-6-nitrotoluene; 2,6-Diamino-4-nitrotoluene; 2-Amino-4-nitrotoluene; 2,4-Diamino-6-hydroxylaminotoluene; 2,4,6-Triaminotoluene; 2,4,6-Trihydroxytoluene; 2,4-Dihydroxylamino-6-nitrotoluene; 4-Amino-2-hydroxylamino-6-nitrotoluene; 4,4',6,6'-Tetranitro-2,2'-azoxytoluene; 2,4',6,6'-Tetranitro-2',4-azoxytoluene; 2,2',6,6'-Tetranitro-4,4'-azoxytoluene; 2-Amino-5-hydroxyl-4-hydroxylamino-6-nitrotoluene; 4-Acetamido-2-amino-6-nitrotoluene; 4-Methyl-5-nitrocatechol; 2-Hydroxy-5-methylquinone; 2,4,5-Trihydroxytoluene; cis,cis-2,4-Dihydroxy-5-methyl-6-oxo-2,4-hexadienoate; 4-Amino-2-nitrotoluene

[Related pathways]
* Valine, leucine and isoleucine degradation; Toluene degradation
